Organism: Trochodendron aralioides
Source: MapMan bin assignment (PLAZA 5.0)

Genes assigned to this bin (1):
- TAR381G0234

MapMan bin: Secondary metabolism > terpenoids > methylerythritol phosphate (MEP) pathway > 1-deoxy-d-xylulose 5-phosphate import > D-xylulose kinase
Identifier: 9.1.2.1.1
Parent bin: Secondary metabolism > terpenoids > methylerythritol phosphate (MEP) pathway > 1-deoxy-d-xylulose 5-phosphate import
